Folate metabolism in Panthera pardus
Subsystem of 9691 (GEMsforTrophicLevels), a genome-scale metabolic model of Panthera pardus. It holds 65 reactions and 24 genes.

1. HMR_3925, EC 1.5.1.34
   dihydrobiopterin + H+ + NADH <-> NAD+ + tetrahydrobiopterin  (cytosol)
   Genes: QDPR
   Evidence: PMID 7317032

2. HMR_4654, EC 1.5.1.3
   folate + NADH <-> dihydrofolate + NAD+  (cytosol)
   Genes: DHFR
   Evidence: PMID 15153070, 1631094, 6882460

3. HMR_4332, EC 1.5.1.3
   dihydrofolate + H+ + NADH <-> NAD+ + THF  (cytosol)
   Genes: DHFR
   Evidence: PMID 15153070, 1631094, 6882460

4. HMR_3972
   formaldehyde + THF -> 5,10-methylene-THF + H2O  (cytosol)

5. HMR_4442, EC 1.5.1.5
   5,10-methenyl-THF + NADPH <-> 5,10-methylene-THF + NADP+  (cytosol)
   Genes: MTHFD1
   Evidence: PMID 12937168, 14597174, 15033905, 16171773, 23838, 3053686, 8218174

6. HMR_4446, EC 1.5.1.20
   5,10-methylene-THF + 2 H+ + NADPH -> 5-methyl-THF + NADP+  (cytosol)
   Genes: MTHFR
   Evidence: PMID 7920641

7. HMR_4448, EC 1.5.1.20
   5,10-methylene-THF + 2 H+ + NADH -> 5-methyl-THF + NAD+  (cytosol)
   Genes: MTHFR
   Evidence: PMID 1119805, 2383427

8. HMR_8144, EC 1.5.1.5
   5,10-methenyl-THF + NADH <-> 5,10-methylene-THF + NAD+  (cytosol)
   Genes: MTHFD1

9. HMR_4333, EC 1.5.1.3
   dihydrofolate + H+ + NADPH <-> NADP+ + THF  (cytosol)
   Genes: DHFR
   Evidence: PMID 15153070, 16171773, 1631094, 6882460, 962851

10. HMR_4338, EC 3.5.4.9, 6.3.4.3
   ATP + formate + THF -> 10-formyl-THF + ADP + Pi  (cytosol)
   Genes: MTHFD1
   Evidence: PMID 12024029, 16171773, 3053686

11. HMR_4336, EC 1.5.1.6
   10-formyl-THF + H2O + NADP+ -> CO2 + H+ + NADPH + THF  (cytosol)
   Genes: ALDH1L2 or ALDH1L1
   Evidence: PMID 10204077, 12065246, 2733692, 3196754

12. HMR_8108, EC 6.3.2.17
   4 ATP + 4 glutamate + THF -> 4 ADP + 4 H+ + pentaglutamyl-folate(THF) + 4 Pi  (cytosol)
   Genes: FPGS

13. HMR_8109, EC 6.3.2.17
   ATP + glutamate + pentaglutamyl-folate(THF) -> ADP + H+ + hexaglutamyl-folate(THF) + Pi  (cytosol)
   Genes: FPGS

14. HMR_8110, EC 6.3.2.17
   ATP + glutamate + hexaglutamyl-folate(THF) -> ADP + H+ + heptaglutamyl-folate(THF) + Pi  (cytosol)
   Genes: FPGS

15. HMR_4503, EC 3.5.4.9
   10-formyl-THF + H+ <-> 5,10-methenyl-THF + H2O  (cytosol)
   Genes: MTHFD1
   Evidence: PMID 12937168, 16171773, 3053686

16. HMR_3929, EC 4.3.1.4
   5,10-methenyl-THF + NH3 <-> 5-formiminotetrahydrofolate + H+  (cytosol)
   Genes: FTCD
   Evidence: PMID 10673422, 10773664, 14697341, 15272307, 7050870

17. HMR_7908, EC 6.3.2.17
   10-formyl-THF + 4 ATP + 4 glutamate -> 10-formyl-THF-glu(5) + 4 ADP + 4 H+ + 4 Pi  (cytosol)
   Genes: FPGS

18. HMR_7910, EC 6.3.2.17
   10-formyl-THF-glu(5) + ATP + glutamate -> 10-formyl-THF-glu(6) + ADP + H+ + Pi  (cytosol)
   Genes: FPGS

19. HMR_7912, EC 6.3.2.17
   10-formyl-THF-glu(6) + ATP + glutamate -> 10-formyl-THF-glu(7) + ADP + H+ + Pi  (cytosol)
   Genes: FPGS

20. HMR_4655, EC 1.5.1.3
   folate + NADPH <-> dihydrofolate + NADP+  (cytosol)
   Genes: DHFR
   Evidence: PMID 15153070, 16171773, 1631094, 4396284, 6882460, 962851

21. HMR_8105, EC 6.3.2.17
   4 ATP + dihydrofolate + 4 glutamate -> 4 ADP + 4 H+ + pentaglutamyl-folate(DHF) + 4 Pi  (cytosol)
   Genes: FPGS

22. HMR_8106, EC 6.3.2.17
   ATP + glutamate + pentaglutamyl-folate(DHF) -> ADP + H+ + hexaglutamyl-folate(DHF) + Pi  (cytosol)
   Genes: FPGS

23. HMR_8107, EC 6.3.2.17
   ATP + glutamate + hexaglutamyl-folate(DHF) -> ADP + H+ + heptaglutamyl-folate(DHF) + Pi  (cytosol)
   Genes: FPGS

24. HMR_4656, EC 1.5.1.3
   folate + NADPH -> dihydrofolate + NADP+  (mitochondria)
   Genes: DHFR
   Evidence: PMID 15153070, 16171773, 1631094, 4396284, 6882460, 962851

25. HMR_4335, EC 1.5.1.3
   dihydrofolate + H+ + NADPH <-> NADP+ + THF  (mitochondria)
   Genes: DHFR
   Evidence: PMID 15153070, 16171773, 1631094, 6882460, 962851

26. HMR_3923, EC 1.8.1.4, 2.1.2.10
   glycine + NAD+ + THF -> 5,10-methylene-THF + CO2 + H+ + NADH + NH3  (mitochondria)
   Genes: (ENSPPRG00000014837 or DLD) and (ENSPPRG00000000619 or ENSPPRG00000020343 or ENSPPRG00000020759 or ENSPPRG00000021649) and GLDC and AMT
   Evidence: PMID 7916605

27. HMR_4440, EC 1.5.1.15
   5,10-methenyl-THF + NADH <-> 5,10-methylene-THF + NAD+  (mitochondria)
   Genes: MTHFD2L or MTHFD2
   Evidence: PMID 12024029, 1392622, 16171773, 3258307, 8218174

28. HMR_4444, EC 1.5.1.5
   5,10-methenyl-THF + NADPH <-> 5,10-methylene-THF + NADP+  (mitochondria)
   Genes: MTHFD2 or MTHFD1L or MTHFD1
   Evidence: PMID 12937168, 14597174, 15033905, 16171773, 23838, 3053686, 8218174

29. HMR_4340, EC 3.5.4.9, 6.3.4.3
   ATP + formate + THF -> 10-formyl-THF + ADP + Pi  (mitochondria)
   Genes: MTHFD2L or MTHFD2 or MTHFD1L
   Evidence: PMID 12024029, 16171773, 3053686

30. HMR_4505, EC 3.5.4.9
   10-formyl-THF + H+ <-> 5,10-methenyl-THF + H2O  (mitochondria)
   Genes: MTHFD2L or MTHFD2 or MTHFD1L
   Evidence: PMID 12937168, 16171773, 3053686

31. HMR_4665, EC 2.1.2.10
   5,10-methenyl-THF + H2O -> 5-formyl-THF + H+  (mitochondria)
   Genes: (ENSPPRG00000014837 or DLD) and (ENSPPRG00000000619 or ENSPPRG00000020343 or ENSPPRG00000020759 or ENSPPRG00000021649) and GLDC and AMT
   Evidence: PMID 7916605

32. HMR_4666, EC 6.3.3.2
   5-formyl-THF + ATP -> 5,10-methenyl-THF + ADP + Pi  (mitochondria)
   Genes: MTHFS
   Evidence: PMID 12207015, 12764149, 8522195

33. HMR_7909, EC 6.3.2.17
   10-formyl-THF + 4 ATP + 4 glutamate -> 10-formyl-THF-glu(5) + 4 ADP + 4 H+ + 4 Pi  (mitochondria)
   Genes: FPGS

34. HMR_7911, EC 6.3.2.17
   10-formyl-THF-glu(5) + ATP + glutamate -> 10-formyl-THF-glu(6) + ADP + H+ + Pi  (mitochondria)
   Genes: FPGS

35. HMR_7913, EC 6.3.2.17
   10-formyl-THF-glu(6) + ATP + glutamate -> 10-formyl-THF-glu(7) + ADP + H+ + Pi  (mitochondria)
   Genes: FPGS

36. HMR_8115, EC 6.3.2.17
   4 ATP + 4 glutamate + THF -> 4 ADP + 4 H+ + pentaglutamyl-folate(THF) + 4 Pi  (mitochondria)
   Genes: FPGS

37. HMR_8116, EC 6.3.2.17
   ATP + glutamate + pentaglutamyl-folate(THF) -> ADP + H+ + hexaglutamyl-folate(THF) + Pi  (mitochondria)
   Genes: FPGS

38. HMR_8117, EC 6.3.2.17
   ATP + glutamate + hexaglutamyl-folate(THF) -> ADP + H+ + heptaglutamyl-folate(THF) + Pi  (mitochondria)
   Genes: FPGS

39. HMR_8112, EC 6.3.2.17
   4 ATP + dihydrofolate + 4 glutamate -> 4 ADP + 4 H+ + pentaglutamyl-folate(DHF) + 4 Pi  (mitochondria)
   Genes: FPGS

40. HMR_8113, EC 6.3.2.17
   ATP + glutamate + pentaglutamyl-folate(DHF) -> ADP + H+ + hexaglutamyl-folate(DHF) + Pi  (mitochondria)
   Genes: FPGS

41. HMR_8114, EC 6.3.2.17
   ATP + glutamate + hexaglutamyl-folate(DHF) -> ADP + H+ + heptaglutamyl-folate(DHF) + Pi  (mitochondria)
   Genes: FPGS

42. 5-Formyltetrahydrofolate:L-Glutamate N-Formiminotransferase (HMR_9726), EC 2.1.2.5
   5-formyl-THF + glutamate -> H+ + THF + N-formyl-L-glutamate  (cytosol)
   Genes: FTCD

43. HMR_7145, EC 4.1.99.18
   GTP + H2O -> cPMP + PPi  (cytosol)
   Genes: MOCS1

44. HMR_7146
   cPMP + 7 H+ + 8 NADPH + 2 PAPS -> 8 H2O + molybdopterin + 8 NADP+ + 2 PAP  (cytosol)
   Genes: MOCS2

45. HMR_7147, EC 2.7.7.75
   ATP + H+ + molybdopterin -> adenylated molybdopterin + PPi  (cytosol)
   Genes: GPHN

46. HMR_7922, EC 3.4.19.9
   10-formyl-THF-glu(7) + H2O -> 10-formyl-THF-glu(6) + glutamate  (extracellular)
   Genes: GGH

47. HMR_7921, EC 3.4.19.9
   10-formyl-THF-glu(6) + H2O -> 10-formyl-THF-glu(5) + glutamate  (extracellular)
   Genes: GGH

48. HMR_7920, EC 3.4.19.9
   10-formyl-THF-glu(5) + 4 H2O -> 10-formyl-THF + 4 glutamate  (extracellular)
   Genes: GGH

49. HMR_7925, EC 3.4.19.9
   10-formyl-THF-glu(7) + H2O -> 10-formyl-THF-glu(6) + glutamate  (lysosome)
   Genes: GGH

50. HMR_7919, EC 3.4.19.9
   10-formyl-THF-glu(6) + H2O -> 10-formyl-THF-glu(5) + glutamate  (lysosome)
   Genes: GGH

51. HMR_7916, EC 3.4.19.9
   10-formyl-THF-glu(5) + 4 H2O -> 10-formyl-THF + 4 glutamate  (lysosome)
   Genes: GGH

52. HMR_8139, EC 3.4.19.9
   H2O + heptaglutamyl-folate(DHF) -> glutamate + hexaglutamyl-folate(DHF)  (extracellular)
   Genes: GGH

53. HMR_8135, EC 3.4.19.9
   H2O + hexaglutamyl-folate(DHF) -> glutamate + pentaglutamyl-folate(DHF)  (extracellular)
   Genes: GGH

54. HMR_8129, EC 3.4.19.9
   4 H2O + pentaglutamyl-folate(DHF) -> dihydrofolate + 4 glutamate  (extracellular)
   Genes: GGH

55. HMR_8140, EC 3.4.19.9
   H2O + heptaglutamyl-folate(DHF) -> glutamate + hexaglutamyl-folate(DHF)  (lysosome)
   Genes: GGH

56. HMR_8136, EC 3.4.19.9
   H2O + hexaglutamyl-folate(DHF) -> glutamate + pentaglutamyl-folate(DHF)  (lysosome)
   Genes: GGH

57. HMR_8130, EC 3.4.19.9
   4 H2O + pentaglutamyl-folate(DHF) -> dihydrofolate + 4 glutamate  (lysosome)
   Genes: GGH

58. HMR_8141, EC 3.4.19.9
   H2O + heptaglutamyl-folate(THF) -> glutamate + hexaglutamyl-folate(THF)  (extracellular)
   Genes: GGH

59. HMR_8137, EC 3.4.19.9
   H2O + hexaglutamyl-folate(THF) -> glutamate + pentaglutamyl-folate(THF)  (extracellular)
   Genes: GGH

60. HMR_8132, EC 3.4.19.9
   4 H2O + pentaglutamyl-folate(THF) -> 4 glutamate + THF  (extracellular)
   Genes: GGH

61. HMR_8142, EC 3.4.19.9
   H2O + heptaglutamyl-folate(THF) -> glutamate + hexaglutamyl-folate(THF)  (lysosome)
   Genes: GGH

62. HMR_8138, EC 3.4.19.9
   H2O + hexaglutamyl-folate(THF) -> glutamate + pentaglutamyl-folate(THF)  (lysosome)
   Genes: GGH

63. HMR_8133, EC 3.4.19.9
   4 H2O + pentaglutamyl-folate(THF) -> 4 glutamate + THF  (lysosome)
   Genes: GGH

64. HMR_8143, EC 6.3.3.2
   5-formyl-THF + ATP -> 5,10-methenyl-THF + ADP + Pi  (cytosol)
   Genes: MTHFS

65. HMR_8758, EC 1.5.1.6
   formate + NAD+ -> CO2 + NADH  (cytosol)
   Genes: ALDH1L2 or ALDH1L1